One subsystem of AGORA2 Mucispirillum schaedleri ASF457, a genome-scale metabolic model of Mucispirillum schaedleri ASF457, version 2.01: 7 reactions and 6 genes.
Reactions are grouped by the subsystem they have in other AGORA2 strains.

1. NAD Kinase, EC 2.7.1.23
   ATP + NAD+ => ADP + H+ + NADP+  (cytoplasm)
   Genes: N508_RS09525
   Rhea 18632; KEGG R00104; MetaNetX MNXR101882

2. NAD kinase (dTTP), EC 2.7.1.23
   dTTP + NAD+ => dTDP + H+ + NADP+  (cytoplasm)
   Genes: N508_RS09525
   MetaNetX MNXR94325

3. nicotinamidase, EC 3.5.1.19
   H2O + Nicotinamide => Nicotinate + Ammonium  (cytoplasm)
   Genes: N508_RS01060
   MetaNetX MNXR83458

4. NAPRTase, EC 2.4.2.11
   H+ + Nicotinate + 5-Phospho-alpha-D-ribose 1-diphosphate => Nicotinate D-ribonucleotide + Diphosphate  (cytoplasm)
   Genes: N508_RS01055
   MetaNetX MNXR101910

5. Nicotinate-Nucleotide Adenylyltransferase, EC 2.7.7.1, 2.7.7.18
   ATP + H+ + Nicotinate D-ribonucleotide => Deamino-NAD+ + Diphosphate  (cytoplasm)
   Genes: N508_RS07195
   Rhea 22863; KEGG R03005; MetaNetX MNXR101978

6. NAD synthase (nh3), EC 6.3.1.5, 6.3.5.1
   ATP + Deamino-NAD+ + Ammonium => AMP + H+ + NAD+ + Diphosphate  (cytoplasm)
   Genes: N508_RS01500
   Rhea 21191; KEGG R00189; MetaNetX MNXR101897

7. Nicotinate-nucleotide dimethylbenzimidazole phosphoribosyltransferase, EC 2.4.2.21
   5,6-Dimethylbenzimidazole + Nicotinate D-ribonucleotide => N1-(5-Phospho-alpha-D-ribosyl)-5,6-dimethylbenzimidazole + H+ + Nicotinate  (cytoplasm)
   Genes: N508_RS02795
   MetaNetX MNXR3837

Genes: N508_RS09525, N508_RS01500, N508_RS01055, N508_RS01060, N508_RS07195, N508_RS02795

Subsystem: NAD metabolism